Hydrolases: acting on acid anhydrides (EC 3.6) in the metabolic network rhea_PYRAE of Pyrobaculum aerophilum (strain ATCC 51768 / DSM 7523 / JCM 9630 / CIP 104966 / NBRC 100827 / IM2)

- XTP/dITP diphosphatase: diphosphate + dIMP + H(+) <=> dITP + H2O [generic compartment 1]. Genes: PAE_RS07875. EC 3.6.1.66
- phosphoribosyl-ATP diphosphatase: diphosphate + H(+) + 1-(5-phospho-beta-D-ribosyl)-5'-AMP <=> 1-(5-phospho-beta-D-ribosyl)-ATP + H2O [generic compartment 1]. Genes: hisE. EC 3.6.1.31
- ADP + H(+) + phosphate <=> ATP + H2O [generic compartment 1]. Genes: PAE_RS10015 or rgy. EC 3.6.4.13, 5.6.2.4, 3.6.4.12, 5.6.2.3
- acylphosphatase: an acyl phosphate + H2O <=> a carboxylate + phosphate [generic compartment 1]. Genes: PAE_RS04015. EC 3.6.1.7
- nucleoside-triphosphate phosphatase: a ribonucleoside 5'-triphosphate + H2O <=> a ribonucleoside 5'-diphosphate + phosphate [generic compartment 1]. Genes: PAE_RS11235. EC 3.6.1.15
- inosine/xanthosine triphosphatase: XTP + H2O <=> H(+) + XDP + phosphate [generic compartment 1]. Genes: PAE_RS09395. EC 3.6.1.73
- signal-recognition-particle GTPase: GDP + H(+) + phosphate <=> GTP + H2O [generic compartment 1]. Genes: PAE_RS11510. EC 3.6.5.4
- XTP/dITP diphosphatase: XTP + H2O <=> XMP + diphosphate + H(+) [generic compartment 1]. Genes: PAE_RS07875. EC 3.6.1.66
- XTP/dITP diphosphatase: IMP + diphosphate + H(+) <=> ITP + H2O [generic compartment 1]. Genes: PAE_RS07875. EC 3.6.1.66
- inosine/xanthosine triphosphatase: ITP + H2O <=> IDP + H(+) + phosphate [generic compartment 1]. Genes: PAE_RS09395. EC 3.6.1.73
- undecaprenyl-diphosphate phosphatase: di-trans,octa-cis-undecaprenyl diphosphate + H2O <=> di-trans,octa-cis-undecaprenyl phosphate + H(+) + phosphate [generic compartment 1]. Genes: PAE_RS01700. EC 3.6.1.27
